Organism: Roseateles asaccharophilus. Proteins placed by automatic annotation (unreviewed entries).

Sub-pathway: lipid IV(A) from (3R)-3-hydroxytetradecanoyl-[acyl-carrier-protein] and UDP-N-acetyl-alpha-D-glucosamine
Step 1 of 6: acyl-[acyl-carrier-protein]--UDP-N-acetylglucosamine O-acyltransferase (EC 2.3.1.129). Genes: lpxA (DFR39_102130, A0A4R6N870)
  a (3R)-hydroxyacyl-[ACP] + UDP-N-acetyl-alpha-D-glucosamine = a UDP-3-O-[(3R)-3-hydroxyacyl]-N-acetyl-alpha-D-glucosamine + holo-[ACP] [RHEA:67812]
Step 2 of 6: UDP-3-O-acyl-N-acetylglucosamine deacetylase (EC 3.5.1.108). Genes: lpxC (DFR39_103275, A0A4R6N7K1)
  a UDP-3-O-[(3R)-3-hydroxyacyl]-N-acetyl-alpha-D-glucosamine + H2O = a UDP-3-O-[(3R)-3-hydroxyacyl]-alpha-D-glucosamine + acetate [RHEA:67816]
Step 4 of 6: UDP-2,3-diacylglucosamine diphosphatase (EC 3.6.1.54). Genes: lpxH (DFR39_102241, A0A4R6N8Z3)
  UDP-2-N,3-O-bis[(3R)-3-hydroxytetradecanoyl]-alpha-D-glucosamine + H2O = 2-N,3-O-bis[(3R)-3-hydroxytetradecanoyl]-alpha-D-glucosaminyl 1-phosphate + UMP + 2 H(+) [RHEA:25213]
Step 6 of 6: tetraacyldisaccharide 4'-kinase (EC 2.7.1.130). Genes: lpxK (DFR39_106208, A0A4R6MZU6)
  a lipid A disaccharide + ATP = a lipid IVA + ADP + H(+) [RHEA:67840]

Pathway: lipid IV(A) biosynthesis (glycolipid biosynthesis) in Roseateles asaccharophilus.
